A KEGG organism pathway
Organism: Staphylococcus ratti (Prokaryotes > Bacteria > Bacilli > Staphylococcus)
Derived from the reference map by orthology, which does not show that the pathway is active here.

## Reactions
* 4,4'-Diaponeurosporen-4-al => 4,4'-Diaponeurosporenic acid. 4,4'-Diaponeurosporen-4-al + Reduced acceptor + Oxygen <=> 4,4'-Diaponeurosporenic acid + Acceptor + H2O (R09728, EC 1.2.99.-). Catalysed by 4,4'-diapolycopenoate synthase / 4,4'-diaponeurosporenal dehydrogenase: LN051_03735.
* 4,4'-Diapolycopenedial => 4,4'-Diapolycopene-4,4'-dioate. 4,4'-Diapolycopenedial + 2 H2O + 2 Acceptor <=> 4,4'-Diapolycopene-4,4'-dioate + 2 Reduced acceptor (R11914, EC 1.2.99.10). Catalysed by 4,4'-diapolycopenoate synthase / 4,4'-diaponeurosporenal dehydrogenase: LN051_03735.

## Compounds on the reference map, across all species
Geranylgeranyl diphosphate; trans,trans-Farnesyl diphosphate; beta-Carotene; Prephytoene diphosphate; Presqualene diphosphate; all-trans-Phytoene; all-trans-Phytofluene; 15-cis-Phytoene; all-trans-zeta-Carotene; all-trans-Neurosporene; Lycopene; alpha-Carotene; beta-Zeacarotene; gamma-Carotene; Abscisate; Zeaxanthin; Antheraxanthin; Astaxanthin; Canthaxanthin; Capsanthin; Capsorubin; delta-Carotene; Zeinoxanthin; beta-Cryptoxanthin; Echinenone; Lutein; Neoxanthin; Neurosporaxanthin; Torulene; Violaxanthin; Strigol; Phaseic acid; 9'-cis-Neoxanthin; 9-cis-Violaxanthin; Xanthoxin; Xanthoxic acid; Abscisic aldehyde; Abscisic alcohol; 8'-Hydroxyabscisate; 9,9'-dicis-zeta-Carotene; 7,9,7',9'-tetracis-Lycopene; 1'-Hydroxy-gamma-carotene; 1'-Hydroxytorulene; 1'-Hydroxy-gamma-carotene glucoside; 1'-Hydroxy-gamma-carotene glucoside ester; 3,4-Dehydrolycopene; 3,4-Dehydrorhodopin; Anhydrorhodovibrin; Rhodovibrin; Hydroxyspirilloxanthin; Spirilloxanthin; 2-Ketospirilloxanthin; 2,2'-Diketospirilloxanthin; 3,4-Dihydroanhydrorhodovibrin; 3',4'-Dihydrorhodovibrin; 3,4,3',4'-Tetrahydrospirilloxanthin; Chloroxanthin; 3,4-Dihydrospheroidene; Demethylspheroidene; Spheroidene; Hydroxyspheroidene; Spheroidenone; Hydroxyspheroidenone; Chlorobactene; Hydroxychlorobactene; Hydroxychlorobactene glucoside; Hydroxychlorobactene glucoside ester; (2'S)-Deoxymyxol 2'-(2,4-di-O-methyl-alpha-L-fucoside); (3R,2'S)-Myxol 2'-(2,4-di-O-methyl-alpha-L-fucoside); (2'S)-Deoxymyxol 2'-alpha-L-fucoside; (3R,2'S)-Myxol 2'-alpha-L-fucoside; (3S,2'S)-4-Ketomyxol 2'-alpha-L-fucoside; Isorenieratene; 3'-Hydroxyechinenone; 3-Hydroxyechinenone; Phoenicoxanthin; Adonixanthin; Zeaxanthin diglucoside; Abscisic acid glucose ester; Dihydrophaseic acid; alpha-Cryptoxanthin; Thermocryptoxanthin; Thermozeaxanthin; Thermobiszeaxanthin; 4,4'-Diapophytoene; 4,4'-Diaponeurosporene; 4,4'-Diaponeurosporenic acid; Glucosyl-4,4'-diaponeurosporenoate; Staphyloxanthin; Rhodopinal; Rhodopinal glucoside; (2S,2'S)-Oscillol; (2S,2'S)-Oscillol 2,2'-di(alpha-L-fucoside); epsilon-Carotene; R.g.-Keto I; R.g.-Keto III; Thiothece-474; Okenone; Caloxanthin; Nostoxanthin; 7,8-Dihydro-beta-carotene; beta-Isorenieratene; Astaxanthin diester; Strigolactone ABC-rings; 5-Deoxystrigol; 7,9,9'-tricis-Neurosporene; 9,15,9'-tricis-zeta-Carotene; 15,9'-dicis-Phytofluene; 1-Hydroxy-1,2-dihydrolycopene; 4,4'-Diapolycopene; 4,4'-Diapolycopenedial; 4,4'-Diaponeurosporen-4-al; 4'-Apo-beta,psi-caroten-4'-al; 9-cis-beta-Carotene; 9-cis-10'-Apo-beta-carotenal; Carlactone; 4,4'-Diapolycopene-4,4'-dioate; Dihydroisopentenyldehydrorhodopin; Isopentenyldehydrorhodopin; Dihydrobisanhydrobacterioruberin; 1'-Hydroxy-1',2'-dihydro-beta,psi-caroten-4'-one; Bisanhydrobacterioruberin; Monoanhydrobacterioruberin; Bacterioruberin; Sorgomol; (11R)-Carlactonoic acid; (11R)-Methyl carlactonoate; (11R)-Hydroxymethyl carlactonoate

This pathway is Carotenoid biosynthesis - Staphylococcus ratti.
KEGG pathway srai00906
Class: Metabolism > Metabolism of terpenoids and polyketides

## Related pathways
* Terpenoid backbone biosynthesis
